Organism: Saccharopolyspora gloriosae. Proteins placed by automatic annotation (unreviewed entries).

Sub-pathway: 1,4-dihydroxy-2-naphthoate from chorismate
Step 2 of 7: 2-succinyl-5-enolpyruvyl-6-hydroxy-3-cyclohexene-1-carboxylic-acid synthase (EC 2.2.1.9). Genes: menD (BJ969_000055, A0A840NFB6)
  isochorismate + 2-oxoglutarate + H(+) = 5-enolpyruvoyl-6-hydroxy-2-succinyl-cyclohex-3-ene-1-carboxylate + CO2 [RHEA:25593]
Step 4 of 7: o-succinylbenzoate synthase (EC 4.2.1.113). Genes: menC (BJ969_005261, A0A840NQ51)
  (1R,6R)-6-hydroxy-2-succinyl-cyclohexa-2,4-diene-1-carboxylate = 2-succinylbenzoate + H2O [RHEA:10196]
Step 6 of 7: 1,4-dihydroxy-2-naphthoyl-CoA synthase (EC 4.1.3.36). Genes: menB (BJ969_000054, A0A840N4Q6)
  2-succinylbenzoyl-CoA + H(+) = 1,4-dihydroxy-2-naphthoyl-CoA + H2O [RHEA:26562]

Pathway: 1,4-dihydroxy-2-naphthoate biosynthesis (quinol/quinone metabolism) in Saccharopolyspora gloriosae.
